EMBL GEMs Propionispira raffinosivorans DSM 20765: PHAs Metabolism
Organism: Propionispira raffinosivorans DSM 20765
4 reactions and 1 gene.
The model file names no subsystems; reactions are grouped by the subsystem or pathway that their identifiers have in BiGG, VMH, KEGG or MetaCyc, so a group may be only a fragment of its pathway.

1. 3 Hydroxyacyl ACPCoA Transacylase (3HAACOAT100)
   (R)-3-Hydroxydecanoyl-[acyl-carrier protein] + Coenzyme A <=> Acyl carrier protein + (R)-Hydroxydecanoyl-CoA  (cytosol)

2. 3 Hydroxyacyl ACPCoA Transacylase (3HAACOAT140)
   (R)-3-Hydroxytetradecanoyl-[acyl-carrier protein] + Coenzyme A <=> Acyl carrier protein + (R)-3-hydroxytetradecanoyl-coa  (cytosol)

3. 3R  3 Hydroxyacyl CoANADP oxidoreductase (RHACOAR140), EC 1.1.1.36
   3-Oxotetradecanoyl-CoA + H+ + Nicotinamide adenine dinucleotide phosphate - reduced <=> Nicotinamide adenine dinucleotide phosphate + (R)-3-hydroxytetradecanoyl-coa  (cytosol)
   Genes: WP_019552669.1

4. 3R  3 Hydroxyacyl CoANADP oxidoreductase (RHACOAR100), EC 1.1.1.36
   3-Oxodecanoyl-CoA + H+ + Nicotinamide adenine dinucleotide phosphate - reduced <=> Nicotinamide adenine dinucleotide phosphate + (R)-Hydroxydecanoyl-CoA  (cytosol)
   Genes: WP_019552669.1